beta-Alanine metabolism in Peptoniphilus mikwangii
Subsystem of 1354300.3 (emmamglass/ProbioticsAndWomensHealth), a genome-scale metabolic model of Peptoniphilus mikwangii. It holds 4 reactions and 4 genes.
The model file names no subsystems; reactions are grouped by the subsystem or pathway that their identifiers have in BiGG, VMH, KEGG or MetaCyc, so a group may be only a fragment of its pathway.
Gene identifiers with a prefix, such as bmur:ABE28_004470, appear to be sequence matches in KEGG and can belong to other species.

- 3-Hydroxypropanoyl-CoA ⇌ H2O + Acrylyl-CoA in the cytosol. 3-Hydroxypropionyl-CoA hydro-lyase (EC 4.2.1.116, 4.2.1.17), encoded by bmur:ABE28_004470.
- H+ + Malonyl-CoA → CO2 + Acetyl-CoA in the cytosol. Malonyl-CoA Decarboxylase (EC 4.1.1.9), encoded by sme:SMa0151.
- 3-Aminopropanal + H2O + NAD ⇌ NADH + 2 H+ + beta-Alanine in the cytosol. 3-aminopropanal:NAD+ oxidoreductase (EC 1.2.1.-, 1.2.1.19, 1.2.1.3), encoded by faa:HMPREF0389_01027.
- 2-Oxoglutarate + beta-Alanine ⇌ 3-Oxopropanoate + L-Glutamate in the cytosol. 3-Aminopropanoate:2-oxoglutarate aminotransferase (EC 2.6.1.19, 2.6.1.55), encoded by eac:EAL2_c19220.

Genes: eac:EAL2_c19220, bmur:ABE28_004470, sme:SMa0151, faa:HMPREF0389_01027